(S)-allantoin degradation in Streptomyces lunaelactis

Class: Nitrogen metabolism. Proteins placed by automatic annotation (unreviewed entries).

Sub-pathway: (S)-ureidoglycolate from allantoate (aminidohydrolase route)
Step 1 of 1: allantoicase (EC 3.5.3.4). Genes: alc (SLUN_32145, A0A2R4TAL1)
  allantoate + H2O = (S)-ureidoglycolate + urea [RHEA:11016]
